Organism: Jeotgalicoccus halotolerans. Proteins placed by automatic annotation (unreviewed entries).

Sub-pathway: D-glyceraldehyde 3-phosphate and glycerone phosphate from D-glucose
Step 3 of 4: 6-phosphofructokinase (EC 2.7.1.11). Genes: pfkA (DFR63_0491, A0A3E0B0F6)
  beta-D-fructose 6-phosphate + ATP = beta-D-fructose 1,6-bisphosphate + ADP + H(+) [RHEA:16109]

Sub-pathway: D-glyceraldehyde 3-phosphate from glycerone phosphate
Step 1 of 1: triose-phosphate isomerase (EC 5.3.1.1). Genes: tpiA (DFR63_2258, A0A3E0ARS2)
  D-glyceraldehyde 3-phosphate = dihydroxyacetone phosphate [RHEA:18585]

Sub-pathway: pyruvate from D-glyceraldehyde 3-phosphate
Step 2 of 5: phosphoglycerate kinase (EC 2.7.2.3). Genes: pgk (DFR63_2259, A0A3E0ARS7)
  (2R)-3-phosphoglycerate + ATP = (2R)-3-phospho-glyceroyl phosphate + ADP [RHEA:14801]
Step 3 of 5: phosphoglycerate mutase (2,3-diphosphoglycerate-dependent) (EC 5.4.2.11); phosphoglycerate mutase (2,3-diphosphoglycerate-independent) (EC 5.4.2.12). Genes: gpmI (DFR63_2257, A0A3E0ARR9)
  (2R)-2-phosphoglycerate = (2R)-3-phosphoglycerate [RHEA:15901]
Step 4 of 5: phosphopyruvate hydratase (EC 4.2.1.11). Genes: eno (DFR63_2256, A0A3E0ARS4)
  (2R)-2-phosphoglycerate = phosphoenolpyruvate + H2O [RHEA:10164]
Step 5 of 5: pyruvate kinase (EC 2.7.1.40). Genes: DFR63_1192 (A0A3E0AYQ8), DFR63_0492 (A0A3E0B0F4)
  pyruvate + ATP = phosphoenolpyruvate + ADP + H(+) [RHEA:18157]

Not placed at a step:
Other members. Genes: DFR63_1521 (A0A3E0AVJ1)

Pathway: glycolysis (carbohydrate degradation) in Jeotgalicoccus halotolerans.
